Oxidative phosphorylation in Paracoccus subflavus

Class: Energy metabolism. Proteins placed by automatic annotation (unreviewed entries).

Member: cytochrome-c oxidase (EC 7.1.1.9). Genes: ctaD (EYE42_11735, A0A4Q9G050), ccoN (EYE42_03110, A0A4Q9G304)
  4 Fe(II)-[cytochrome c] + O2 + 8 H(+)(in) = 4 Fe(III)-[cytochrome c] + 2 H2O + 4 H(+)(out) [RHEA:11436]
Other members. Genes: ccoP (EYE42_03125, A0A4Q9G361)
